Toluene degradation in Tannerella serpentiformis
Subsystem of 712710.42 (emmamglass/ProbioticsAndWomensHealth), a genome-scale metabolic model of Tannerella serpentiformis. It holds 4 reactions and 4 genes.
The model file names no subsystems; reactions are grouped by the subsystem or pathway that their identifiers have in BiGG, VMH, KEGG or MetaCyc, so a group may be only a fragment of its pathway.
Gene identifiers with a prefix, such as lgl:AO203_08880, appear to be sequence matches in KEGG and can belong to other species.

reaction | equation | compartment | EC | gene rule | PMID
rxn16084_c: Dienelactone Hydrolase | 2-Chloro-5-methyl-cis-dienelactone + H2O <=> 2-Chloro-5-methylmaleylacetate + H+ | cytosol | 3.1.1.45 | lgl:AO203_08880 or thc:TCCBUS3UF1_17280 or llu:AKJ09_01258 | -
rxn16082_c: Dienelactone Hydrolase | 3-Chloro-2-methylmaleylacetate + H+ => 3-Chloro-2-methyldienelactone + H2O | cytosol | 3.1.1.45 | lgl:AO203_08880 or thc:TCCBUS3UF1_17280 or llu:AKJ09_01258 | -
rxn11959_c: toluene, ferredoxin:oxygen oxidoreductase | Phenylcarbinol + H2O + Oxidizedferredoxin <=> Toluol + O2 + 2 H+ + Reducedferredoxin | cytosol | 1.14.13.-, 1.14.15.- | mbs:MRBBS_1308 | -
rxn02541_c: Toluene,Nadph:Oxogen Oxidoreductase (3-Hydroxylating) | NADPH + O2 + H+ + Toluol => m-Cresol + H2O + NADP | cytosol | 1.14.13.- | mbs:MRBBS_1308 | -